Pyruvate metabolism in Corynebacteriumruchotii ATCC 14266
Subsystem of AGORA2 Corynebacteriumruchotii ATCC 14266, a genome-scale metabolic model of Corynebacteriumruchotii ATCC 14266, version 2.01. It holds 10 reactions and 10 genes.
Reactions are grouped by the subsystem they have in other AGORA2 strains.

reaction | equation | compartment | EC | gene rule | PMID
AACGLYDH: aldehyde dehydrogenase (aminoacetaldehyde, nad[c]) | Aminoacetaldehyde + H2O + NAD+ ⇌ Glycine + 2 H+ + NADH | cytoplasm | 1.2.1.3 | HMPREF0299_RS00845 | -
ACCOACL: Acetyl-CoA:carbon-dioxide ligase (ADP-forming) | Acetyl-CoA + Carboxybiotin-carboxyl-carrier protein → Holocarboxylase (biotin covalent bound to Lys residue of apoC) + Malonyl-CoA | cytoplasm | 6.4.1.2 | HMPREF0299_RS12490 and HMPREF0299_RS12490 | -
AKGS: 2-Oxogluterate synthase | CO2 + NADH + Succinyl-CoA → 2-Oxoglutarate + CoA + NAD+ | cytoplasm | 1.2.4.2, 1.8.1.4, 2.3.1.61 | HMPREF0299_RS11475 or HMPREF0299_RS11475 | -
L_LACD: L-Lactate dehydrogenase, irreversible | 2 Ferricytochrome c + L-lactate → 2 Ferrocytochrome C + 2 H+ + Pyruvate | cytoplasm | - | HMPREF0299_RS10115 or HMPREF0299_RS00140 or HMPREF0299_RS03185 | -
L_LACD2: L-Lactate dehydrogenase (ubiquinone) | L-lactate + Ubiquinone-8 → Pyruvate + Ubiquinol-8 | cytoplasm | 1.1.2.3 | HMPREF0299_RS00140 or HMPREF0299_RS03185 or HMPREF0299_RS10115 | -
L_LACD3: L-Lactate dehydrogenase (menaquinone) | L-lactate + Menaquinone 8 → Menaquinol 8 + Pyruvate | cytoplasm | 1.1.2.3 | HMPREF0299_RS03185 or HMPREF0299_RS00140 or HMPREF0299_RS10115 | -
PPCr: phosphoenolpyruvate carboxylase, reversible | H+ + Oxaloacetate + phosphate ⇌ CO2 + H2O + Phosphoenolpyruvate | cytoplasm | 4.1.1.31 | HMPREF0299_RS05865 | -
PTAr: phosphotransacetylase | Acetyl-CoA + phosphate ⇌ Acetyl phosphate + CoA | cytoplasm | 2.3.1.8 | HMPREF0299_RS04245 | -
ACKr: acetate kinase | Acetate + ATP ⇌ Acetyl phosphate + ADP | cytoplasm | 2.7.2.1 | HMPREF0299_RS04250 | -
ACYP_2: acylphosphatase (2) | Acetyl phosphate + H2O → Acetate + H+ + phosphate | cytoplasm | 3.6.1.7 | HMPREF0299_RS07215 | -